S-adenosylmethioninamine biosynthesis in Rhamnella rubrinervis

Class: Amine and polyamine biosynthesis. Proteins placed by automatic annotation (unreviewed entries).

Sub-pathway: S-adenosylmethioninamine from S-adenosyl-L-methionine
Step 1 of 1: adenosylmethionine decarboxylase (EC 4.1.1.50). Genes: FNV43_RR25711 (A0A8K0DLK6), FNV43_RR13647 (A0A8K0H1E3), FNV43_RR03331 (A0A8K0HIY6), FNV43_RR01895 (A0A8K0MTD9)
  S-adenosyl-L-methionine + H(+) = S-adenosyl 3-(methylsulfanyl)propylamine + CO2 [RHEA:15981]
